Pentose phosphate pathway in Lactobacillus equicursoris DSM 19284 = JCM 14600 = CIP 110162

Class: Carbohydrate degradation. Proteins placed by automatic annotation (unreviewed entries).

Sub-pathway: D-ribose 5-phosphate from D-ribulose 5-phosphate (non-oxidative stage)
Step 1 of 1: ribose-5-phosphate isomerase (EC 5.3.1.6). Genes: rpiA (FC20_GL001736, K0NWD0)
  aldehydo-D-ribose 5-phosphate = D-ribulose 5-phosphate [RHEA:14657]

Sub-pathway: D-ribulose 5-phosphate from D-glucose 6-phosphate (oxidative stage)
Step 1 of 3: glucose-6-phosphate dehydrogenase (NADP(+)) (EC 1.1.1.49); glucose-6-phosphate dehydrogenase [NAD(P)(+)] (EC 1.1.1.363). Genes: zwf (FC20_GL001326, A0A0R1M6J2)
  D-glucose 6-phosphate + NADP(+) = 6-phospho-D-glucono-1,5-lactone + NADPH + H(+) [RHEA:15841]
Step 3 of 3: phosphogluconate dehydrogenase (NADP(+)-dependent, decarboxylating) (EC 1.1.1.44). Genes: FC20_GL000333 (K0NU64)
  6-phospho-D-gluconate + NADP(+) = D-ribulose 5-phosphate + CO2 + NADPH [RHEA:10116]
